L-lysine degradation via saccharopine pathway in Paenibacillus uliginis N3/975

Class: Amino-acid degradation. Proteins placed by automatic annotation (unreviewed entries).

Sub-pathway: glutaryl-CoA from L-lysine
Step 6 of 6: dihydrolipoyllysine-residue succinyltransferase (EC 2.3.1.61). Genes: SAMN05661091_2163 (A0A1X7H9S2)
  N(6)-[(R)-dihydrolipoyl]-L-lysyl-[protein] + succinyl-CoA = N(6)-[(R)-S(8)-succinyldihydrolipoyl]-L-lysyl-[protein] + CoA [RHEA:15213]
